# Pyruvate metabolism - Candidatus Methylopumilus universalis
KEGG pathway muv00620
Organism: Candidatus Methylopumilus universalis (Prokaryotes > Bacteria > Betaproteobacteria > Methylopumilus)
Projected from a reference pathway through KEGG orthologs, so not all of it need apply to this organism.
Only part of this genome's gene assignments is listed here.
Class: Metabolism > Carbohydrate metabolism

Pyruvate oxidation, pyruvate => acetyl-CoA (module M00307, complete in this genome):
Step 1: Pyruvate + Thiamin diphosphate => 2-(alpha-Hydroxyethyl)thiamine diphosphate. Pyruvate + Thiamin diphosphate <=> 2-(alpha-Hydroxyethyl)thiamine diphosphate + CO2 (R00014, EC 1.2.4.1). Catalysed by pyruvate dehydrogenase E1 component: aceE (FIT94_04400).
Step 2: 2-(alpha-Hydroxyethyl)thiamine diphosphate + Enzyme N6-(lipoyl)lysine <=> [Dihydrolipoyllysine-residue acetyltransferase] S-acetyldihydrolipoyllysine + Thiamin diphosphate (R03270, EC 1.2.4.1). Catalysed by pyruvate dehydrogenase E1 component: aceE.
Step 3: [Dihydrolipoyllysine-residue acetyltransferase] S-acetyldihydrolipoyllysine <=> Acetyl-CoA + Enzyme N6-(dihydrolipoyl)lysine. Acetyl-CoA + Enzyme N6-(dihydrolipoyl)lysine <=> CoA + [Dihydrolipoyllysine-residue acetyltransferase] S-acetyldihydrolipoyllysine (R02569, EC 2.3.1.12). Catalysed by pyruvate dehydrogenase E2 component (dihydrolipoyllysine-residue acetyltransferase): aceF (FIT94_04405).
- Alternative to steps 1-3: Pyruvate => Acetyl-CoA. Pyruvate + CoA + NAD+ <=> Acetyl-CoA + CO2 + NADH + H+ (R00209, EC 1.2.1.104). Catalysed by pyruvate dehydrogenase E1 component: aceE; dihydrolipoyl dehydrogenase: lpdA (FIT94_04410); pyruvate dehydrogenase E2 component (dihydrolipoyllysine-residue acetyltransferase): aceF.
Step 4: Enzyme N6-(dihydrolipoyl)lysine <=> Enzyme N6-(lipoyl)lysine. Enzyme N6-(dihydrolipoyl)lysine + NAD+ <=> Enzyme N6-(lipoyl)lysine + NADH + H+ (R07618, EC 1.8.1.4). Catalysed by dihydrolipoyl dehydrogenase: lpdA.

Further reactions:
- Acetate <=> Acetyl adenylate. ATP + Acetate <=> Diphosphate + Acetyl adenylate (R00316, EC 6.2.1.1). Catalysed by acetyl-CoA synthetase: acs (FIT94_03005).
- Acetyl adenylate <=> Acetyl-CoA. Acetyl adenylate + CoA <=> AMP + Acetyl-CoA (R00236, EC 6.2.1.1). Catalysed by acetyl-CoA synthetase: acs.
- Pyruvate => Oxaloacetate. ATP + Pyruvate + HCO3- <=> ADP + Orthophosphate + Oxaloacetate (R00344, EC 6.4.1.1). Catalysed by pyruvate carboxylase subunit B: oadA (FIT94_03470).
- Acetyl-CoA => Malonyl-CoA. ATP + Acetyl-CoA + HCO3- <=> ADP + Orthophosphate + Malonyl-CoA (R00742, EC 6.4.1.2). Catalysed by acetyl-CoA carboxylase, biotin carboxylase subunit: accC (FIT94_00035); acetyl-CoA carboxylase carboxyl transferase subunit alpha: FIT94_04315; acetyl-CoA carboxylase biotin carboxyl carrier protein: FIT94_00040.
- (R)-S-Lactoylglutathione => (R)-Lactate. (R)-S-Lactoylglutathione + H2O <=> Glutathione + (R)-Lactate (R01736, EC 3.1.2.6). Catalysed by hydroxyacylglutathione hydrolase: gloB (FIT94_03720).
- (R)-S-Lactoylglutathione <=> Methylglyoxal. (R)-S-Lactoylglutathione <=> Glutathione + Methylglyoxal (R02530, EC 4.4.1.5). Catalysed by lactoylglutathione lyase: gloA (FIT94_04830).

Modules complete in this genome:
- Pyruvate oxidation, pyruvate => acetyl-CoA (M00307)
